# Glycosaminoglycan biosynthesis - keratan sulfate - Paramacrobiotus metropolitanus
KEGG pathway pmeo00533
Organism: Paramacrobiotus metropolitanus (Eukaryotes > Animals > other Ecdysozoa > Tardigrades)
Derived from the reference map by orthology, which does not show that the pathway is active here.
Only part of this genome's gene assignments is listed here.
Class: Metabolism > Glycan biosynthesis and metabolism

Genes
- 129584513: glycoprotein 6-alpha-L-fucosyltransferase [K00717; EC 2.4.1.68]
- 129589657: beta-1,4-galactosyltransferase 4-like [K07966; EC 2.4.1.22, 2.4.1.90, 2.4.1.38, 2.4.1.-]
- 129589580: beta-1,4-galactosyltransferase 3-like [K07968; EC 2.4.1.90, 2.4.1.38, 2.4.1.-]
- 129594730: beta-1,4-galactosyltransferase 3-like [K07968; EC 2.4.1.90, 2.4.1.38, 2.4.1.-]
